A KEGG organism pathway
Organism: Corynebacterium halotolerans (Prokaryotes > Bacteria > Actinomycetota > Corynebacterium)
Projected from a reference pathway through KEGG orthologs, so not all of it need apply to this organism.

[Reaction sequence 1]
Step 1: Pyruvate + Thiamin diphosphate => 2-(alpha-Hydroxyethyl)thiamine diphosphate. Pyruvate + Thiamin diphosphate <=> 2-(alpha-Hydroxyethyl)thiamine diphosphate + CO2 (R00014, EC 1.2.4.1). Catalysed by pyruvate dehydrogenase E1 component: aceE (A605_10020).
Step 2: 2-(alpha-Hydroxyethyl)thiamine diphosphate + Enzyme N6-(lipoyl)lysine <=> [Dihydrolipoyllysine-residue acetyltransferase] S-acetyldihydrolipoyllysine + Thiamin diphosphate (R03270, EC 1.2.4.1). Catalysed by pyruvate dehydrogenase E1 component: aceE.
Step 3: [Dihydrolipoyllysine-residue acetyltransferase] S-acetyldihydrolipoyllysine => Acetyl-CoA + Enzyme N6-(dihydrolipoyl)lysine. Acetyl-CoA + Enzyme N6-(dihydrolipoyl)lysine <=> CoA + [Dihydrolipoyllysine-residue acetyltransferase] S-acetyldihydrolipoyllysine (R02569, EC 2.3.1.12). Catalysed by pyruvate dehydrogenase E2 component (dihydrolipoyllysine-residue acetyltransferase): aceF (A605_09670).
* Alternative to steps 1-3: Pyruvate => Acetyl-CoA. Pyruvate + CoA + NAD+ <=> Acetyl-CoA + CO2 + NADH + H+ (R00209, EC 1.2.1.104). Catalysed by pyruvate dehydrogenase E1 component: aceE; dihydrolipoyl dehydrogenase: A605_01885; pyruvate dehydrogenase E2 component (dihydrolipoyllysine-residue acetyltransferase): aceF.
Step 4: Enzyme N6-(dihydrolipoyl)lysine <=> Enzyme N6-(lipoyl)lysine. Enzyme N6-(dihydrolipoyl)lysine + NAD+ <=> Enzyme N6-(lipoyl)lysine + NADH + H+ (R07618, EC 1.8.1.4). Catalysed by dihydrolipoyl dehydrogenase: A605_01885.

[Reaction sequence 2]
Step 1: Octanoyl-[acp] => [Lipoyl-carrier protein E2]-N6-octanoyl-L-lysine. Octanoyl-[acp] + Lipoyl-carrier protein E2 <=> [Lipoyl-carrier protein E2]-N6-octanoyl-L-lysine + Acyl-carrier protein (R12427, EC 2.3.1.181). Catalysed by lipoyl(octanoyl) transferase: A605_09690.
Step 2: [Lipoyl-carrier protein E2]-N6-octanoyl-L-lysine => Enzyme N6-(dihydrolipoyl)lysine. [Lipoyl-carrier protein E2]-N6-octanoyl-L-lysine + [Fe-S] cluster scaffold protein carrying a [4Fe-4S]2+ cluster + 2 S-Adenosyl-L-methionine + 2 Reduced [2Fe-2S] ferredoxin + 8 H+ <=> Enzyme N6-(dihydrolipoyl)lysine + [Fe-S] cluster scaffold protein + 2 Hydrogen sulfide + 4 Fe2+ + 2 L-Methionine + 2 5'-Deoxyadenosine + 2 Oxidized [2Fe-2S] ferredoxin (R12423, EC 2.8.1.8). Catalysed by lipoyl synthase: A605_09695.
Step 3: From the substrate of step 1: Octanoyl-[acp] => [Glycine cleavage system H]-N6-octanoyl-L-lysine. Octanoyl-[acp] + Glycine cleavage system H <=> [Glycine cleavage system H]-N6-octanoyl-L-lysine + Acyl-carrier protein (R12428, EC 2.3.1.181). Catalysed by lipoyl(octanoyl) transferase: A605_09690.
Step 4: [Glycine cleavage system H]-N6-octanoyl-L-lysine => Dihydrolipoylprotein. [Glycine cleavage system H]-N6-octanoyl-L-lysine + [Fe-S] cluster scaffold protein carrying a [4Fe-4S]2+ cluster + 2 S-Adenosyl-L-methionine + 2 Reduced [2Fe-2S] ferredoxin + 8 H+ <=> Dihydrolipoylprotein + [Fe-S] cluster scaffold protein + 2 Hydrogen sulfide + 4 Fe2+ + 2 L-Methionine + 2 5'-Deoxyadenosine + 2 Oxidized [2Fe-2S] ferredoxin (R12424, EC 2.8.1.8). Catalysed by lipoyl synthase: A605_09695.

[Reaction sequence 3]
Step 1: Glycine + Lipoylprotein <=> [Protein]-S8-aminomethyldihydrolipoyllysine + CO2 (R03425, EC 1.4.4.2). Catalysed by glycine cleavage system P protein (glycine dehydrogenase): A605_09675.
Step 2: [Protein]-S8-aminomethyldihydrolipoyllysine + Tetrahydrofolate <=> Dihydrolipoylprotein + 5,10-Methylenetetrahydrofolate + Ammonia (R04125, EC 2.1.2.10). Catalysed by glycine cleavage system T protein (aminomethyltransferase): A605_09680.
Step 3: Dihydrolipoylprotein <=> Lipoylprotein. Dihydrolipoylprotein + NAD+ <=> Lipoylprotein + NADH + H+ (R03815, EC 1.8.1.4). Catalysed by dihydrolipoyl dehydrogenase: A605_01885.
Step 4: From the substrate of step 2: Glycine + Tetrahydrofolate => Ammonia + 5,10-Methylenetetrahydrofolate. Glycine + Tetrahydrofolate + NAD+ <=> 5,10-Methylenetetrahydrofolate + Ammonia + CO2 + NADH + H+ (R01221, EC 1.4.1.27). Catalysed by glycine cleavage system P protein (glycine dehydrogenase): A605_09675; dihydrolipoyl dehydrogenase: A605_01885; glycine cleavage system T protein (aminomethyltransferase): A605_09680; glycine cleavage system H protein: A605_09685.

[Further reactions]
* 2-Oxoglutarate + Thiamin diphosphate => 3-Carboxy-1-hydroxypropyl-ThPP. 2-Oxoglutarate + Thiamin diphosphate <=> 3-Carboxy-1-hydroxypropyl-ThPP + CO2 (R00621, EC 1.2.4.2). Catalysed by multifunctional 2-oxoglutarate metabolism enzyme: kgd (A605_05715).
* 3-Carboxy-1-hydroxypropyl-ThPP + Enzyme N6-(lipoyl)lysine <=> [Dihydrolipoyllysine-residue succinyltransferase] S-succinyldihydrolipoyllysine + Thiamin diphosphate (R03316, EC 1.2.4.2). Catalysed by multifunctional 2-oxoglutarate metabolism enzyme: kgd.
* [Dihydrolipoyllysine-residue succinyltransferase] S-succinyldihydrolipoyllysine => Succinyl-CoA + Enzyme N6-(dihydrolipoyl)lysine. Succinyl-CoA + Enzyme N6-(dihydrolipoyl)lysine <=> CoA + [Dihydrolipoyllysine-residue succinyltransferase] S-succinyldihydrolipoyllysine (R02570, EC 2.3.1.61). Catalysed by multifunctional 2-oxoglutarate metabolism enzyme: kgd.
* (R)-Lipoate => Lipoyl-AMP. ATP + (R)-Lipoate <=> Diphosphate + Lipoyl-AMP (R07770, EC 6.3.1.20). Catalysed by lipoate---protein ligase: A605_05390.
* Octanoic acid => [Lipoyl-carrier protein E2]-N6-octanoyl-L-lysine. ATP + Octanoic acid + Lipoyl-carrier protein E2 <=> [Lipoyl-carrier protein E2]-N6-octanoyl-L-lysine + AMP + Diphosphate (R12429, EC 6.3.1.20). Catalysed by lipoate---protein ligase: A605_05390.
* (R)-Lipoate => Lipoylprotein. ATP + (R)-Lipoate + Glycine cleavage system H <=> Lipoylprotein + AMP + Diphosphate (R12433, EC 6.3.1.20). Catalysed by lipoate---protein ligase: A605_05390.
* Dihydrolipoate => Dihydrolipoyl-AMP. ATP + Dihydrolipoate <=> Dihydrolipoyl-AMP + Diphosphate (R12434). Catalysed by lipoate---protein ligase: A605_05390.
* (R)-Lipoate => Enzyme N6-(lipoyl)lysine. ATP + (R)-Lipoate + Lipoyl-carrier protein E2 <=> Enzyme N6-(lipoyl)lysine + AMP + Diphosphate (R12449, EC 6.3.1.20). Catalysed by lipoate---protein ligase: A605_05390.

Name of this pathway: Lipoic acid metabolism - Corynebacterium halotolerans
KEGG pathway chn00785
Class: Metabolism > Metabolism of cofactors and vitamins

[Modules complete in this genome]
* Glycine cleavage system (M00621)
* Pyruvate oxidation, pyruvate => acetyl-CoA (M00307)
* Lipoic acid biosynthesis, plants and bacteria, octanoyl-ACP => dihydrolipoyl-E2/H (M00881)
